One subsystem of EMBL GEMs Oceanicoccus sagamiensis NBRC 107125, a genome-scale metabolic model of Oceanicoccus sagamiensis NBRC 107125: 3 reactions and 1 gene.
The model file names no subsystems; reactions are grouped by the subsystem or pathway that their identifiers have in BiGG, VMH, KEGG or MetaCyc, so a group may be only a fragment of its pathway.

reaction | equation | compartment | EC | gene rule | PMID
Fatty acid  CoA ligase  hexadecanoate | ATP + Coenzyme A + Hexadecanoate (n-C16:0) => AMP + Palmitoyl-CoA (n-C16:0CoA) + Diphosphate | cytosol | 6.2.1.3 | WP_085757211.1 | -
Fatty acid  CoA ligase  hexadecenoate | ATP + Coenzyme A + Hexadecenoate (n-C16:1) => AMP + Hexadecenoyl-CoA (n-C16:1CoA) + Diphosphate | cytosol | - | WP_085757211.1 | -
Fatty acid  CoA ligase  octadecenoate | ATP + Coenzyme A + Octadecenoate (n-C18:1) => AMP + Octadecenoyl-CoA (n-C18:1CoA) + Diphosphate | cytosol | - | WP_085757211.1 | -

Subsystem: Fatty acid activation